# Chromatin organisation > DNA methylation > RNA-independent DNA methylation > ASI1-AIPP1-EDM2 chromatin silencing regulator complex > component EDM2

Organism: Triticum aestivum
Source: MapMan bin assignment (PLAZA 5.0)

Genes assigned to this bin (6):
LOC123103423, LOC123111620, LOC123121026, LOC123151052, LOC123155947, LOC123163767

Identifier: 12.5.2.5.3
Parent bin: Chromatin organisation > DNA methylation > RNA-independent DNA methylation > ASI1-AIPP1-EDM2 chromatin silencing regulator complex
